Folate Metabolism in Pseudovibrio hongkongensis UST20140214 015B
Subsystem of EMBL GEMs Pseudovibrio hongkongensis UST20140214 015B, a genome-scale metabolic model of Pseudovibrio hongkongensis UST20140214 015B. It holds 13 reactions and 8 genes.
The model file names no subsystems; reactions are grouped by the subsystem or pathway that their identifiers have in BiGG, VMH, KEGG or MetaCyc, so a group may be only a fragment of its pathway.

1. Glycolaldehyde dehydrogenase (GCALDD), EC 1.2.1.21
   Glycolaldehyde + H2O + NAD+ -> Glycolate + 2 H+ + NADH  (cytosol)

2. 2-amino-4-hydroxy-6-hydroxymethyldihydropteridine diphosphokinase (HPPK)
   ATP + 2 Amino 4 hydroxy 6 hydroxymethyl 7 8 dihydropteridine -> AMP + H+ + 2 Amino 4 hydroxy 6 hydroxymethyl 7 8 dihydropteridine diphosphate  (cytosol)
   Genes: WP_068310632.1

3. Dihydropteroate synthase (FOLD3), EC 2.5.1.15
   4-Aminobenzoate + 2 Amino 4 hydroxy 6 hydroxymethyl 7 8 dihydropteridine diphosphate -> Dihydropteroate + Diphosphate  (cytosol)
   Genes: WP_068310632.1 or WP_068310634.1

4. Methylenetetrahydrofolate dehydrogenase (NADP) (MTHFD), EC 1.5.1.5
   5,10-Methylenetetrahydrofolate + NADP+ <-> 5,10-Methenyltetrahydrofolate + NADPH  (cytosol)
   Genes: WP_068315536.1

5. Methenyltetrahydrofolate cyclohydrolase (MTHFC), EC 3.5.4.9
   H2O + 5,10-Methenyltetrahydrofolate <-> 10-Formyltetrahydrofolate + H+  (cytosol)
   Genes: WP_068315536.1

6. Formyltetrahydrofolate deformylase (FTHFD), EC 3.5.1.10
   10-Formyltetrahydrofolate + H2O -> Formate + H+ + 5,6,7,8-Tetrahydrofolate  (cytosol)
   Genes: WP_068315533.1

7. Tetrahydrofolate aminomethyltransferase (THFAT), EC 2.1.2.10
   H2O + 5,10-Methenyltetrahydrofolate -> 5-Formyltetrahydrofolate + H+  (cytosol)
   Genes: WP_068315967.1

8. Aminomethyltransferase (FOMETRi), EC 2.1.2.10
   5-Formyltetrahydrofolate + H+ -> H2O + 5,10-Methenyltetrahydrofolate  (cytosol)
   Genes: WP_082733808.1

9. 5 formethyltetrahydrofolate cyclo ligase (FTHFCL), EC 6.3.3.2
   5-Formyltetrahydrofolate + ATP -> ADP + 5,10-Methenyltetrahydrofolate + Phosphate  (cytosol)
   Genes: WP_082733808.1

10. 5-Formyltetrahydrofolate (GLUFT), EC 2.1.2.5
   5-Formyltetrahydrofolate + L-Glutamate + H+ -> 5,6,7,8-Tetrahydrofolate + N-Formyl-L-glutamate  (cytosol)

11. Methylenetetrahydrofolate dehydrogenase  NAD (MTHFD2i), EC 1.5.1.15
   5,10-Methylenetetrahydrofolate + NAD+ -> 5,10-Methenyltetrahydrofolate + NADH  (cytosol)
   Genes: WP_068310686.1

12. 5,10-methylenetetrahydrofolate reductase (NADH) (MTHFR2), EC 1.5.1.20
   2 H+ + 5,10-Methylenetetrahydrofolate + NADH -> 5-Methyltetrahydrofolate + NAD+  (cytosol)
   Genes: WP_068315060.1

13. 5,10-methylenetetrahydrofolate reductase (NADH) (MTHFR2_1), EC 1.5.1.20
   H+ + 5,10-Methylenetetrahydrofolate + NADH -> 5-Methyltetrahydrofolate + NAD+  (cytosol)
   Genes: WP_068315060.1